L-lysine biosynthesis via DAP pathway in Azonexus fungiphilus

Class: Amino-acid biosynthesis. Proteins placed by automatic annotation (unreviewed entries).

Sub-pathway: (S)-tetrahydrodipicolinate from L-aspartate
Step 1 of 4: aspartate kinase (EC 2.7.2.4). Genes: DFR40_3261 (A0A495VPB4)
  L-aspartate + ATP = 4-phospho-L-aspartate + ADP [RHEA:23776]
Step 2 of 4: aspartate-semialdehyde dehydrogenase (EC 1.2.1.11). Genes: asd (DFR40_1383, A0A495WFE3)
  L-aspartate 4-semialdehyde + phosphate + NADP(+) = 4-phospho-L-aspartate + NADPH + H(+) [RHEA:24284]
Step 3 of 4: 4-hydroxy-tetrahydrodipicolinate synthase (EC 4.3.3.7). Genes: dapA (DFR40_3185, A0A495VKY0)
  L-aspartate 4-semialdehyde + pyruvate = (2S,4S)-4-hydroxy-2,3,4,5-tetrahydrodipicolinate + H2O + H(+) [RHEA:34171]
Step 4 of 4: 4-hydroxy-tetrahydrodipicolinate reductase (EC 1.17.1.8). Genes: dapB (DFR40_1345, A0A495WE17)
  (S)-2,3,4,5-tetrahydrodipicolinate + NADP(+) + H2O = (2S,4S)-4-hydroxy-2,3,4,5-tetrahydrodipicolinate + NADPH + H(+) [RHEA:35331]
  (S)-2,3,4,5-tetrahydrodipicolinate + NAD(+) + H2O = (2S,4S)-4-hydroxy-2,3,4,5-tetrahydrodipicolinate + NADH + H(+) [RHEA:35323]

Sub-pathway: LL-2,6-diaminopimelate from (S)-tetrahydrodipicolinate (succinylase route)
Step 1 of 3: 2,3,4,5-tetrahydropyridine-2,6-dicarboxylate N-succinyltransferase (EC 2.3.1.117). Genes: dapD (DFR40_2728, A0A495VQT3)
  (S)-2,3,4,5-tetrahydrodipicolinate + succinyl-CoA + H2O = (S)-2-succinylamino-6-oxoheptanedioate + CoA [RHEA:17325]
Step 3 of 3: succinyl-diaminopimelate desuccinylase (EC 3.5.1.18). Genes: dapE (DFR40_2726, A0A495VN15)
  N-succinyl-(2S,6S)-2,6-diaminopimelate + H2O = (2S,6S)-2,6-diaminopimelate + succinate [RHEA:22608]

Sub-pathway: DL-2,6-diaminopimelate from LL-2,6-diaminopimelate
Step 1 of 1: diaminopimelate epimerase (EC 5.1.1.7). Genes: dapF (DFR40_1642, A0A495WA59)
  (2S,6S)-2,6-diaminopimelate = meso-2,6-diaminopimelate [RHEA:15393]

Sub-pathway: L-lysine from DL-2,6-diaminopimelate
Step 1 of 1: diaminopimelate decarboxylase (EC 4.1.1.20). Genes: lysA (DFR40_1652, A0A495WA67)
  meso-2,6-diaminopimelate + H(+) = L-lysine + CO2 [RHEA:15101]
